Organism: Erythrobacter litoralis HTCC2594. Proteins placed by automatic annotation (unreviewed entries).

Sub-pathway: L-isoleucine from 2-oxobutanoate
Step 1 of 4: acetolactate synthase (EC 2.2.1.6). Genes: ELI_05515 (Q2NAU6), ELI_05510 (Q2NAU7)
  2 pyruvate + H(+) = (2S)-2-acetolactate + CO2 [RHEA:25249]
Step 3 of 4: dihydroxy-acid dehydratase (EC 4.2.1.9). Genes: ilvD (ELI_06910, Q2NA17)
  (2R)-2,3-dihydroxy-3-methylbutanoate = 3-methyl-2-oxobutanoate + H2O [RHEA:24809]
  (2R,3R)-2,3-dihydroxy-3-methylpentanoate = (S)-3-methyl-2-oxopentanoate + H2O [RHEA:27694]
Step 4 of 4: branched-chain-amino-acid transaminase (EC 2.6.1.42). Genes: ELI_08370 (Q2N975)
  L-leucine + 2-oxoglutarate = 4-methyl-2-oxopentanoate + L-glutamate [RHEA:18321]
  L-valine + 2-oxoglutarate = 3-methyl-2-oxobutanoate + L-glutamate [RHEA:24813]
  L-isoleucine + 2-oxoglutarate = (S)-3-methyl-2-oxopentanoate + L-glutamate [RHEA:24801]

Pathway: L-isoleucine biosynthesis (amino-acid biosynthesis) in Erythrobacter litoralis HTCC2594.
